A KEGG organism pathway
Organism: Mucilaginibacter xinganensis (Prokaryotes > Bacteria > Bacteroidota > Mucilaginibacter)
Projected from a reference pathway through KEGG orthologs, so not all of it need apply to this organism.

[Genes]
MuYL_0557: beta-galactosidase [K01190; EC 3.2.1.23]
MuYL_1637: glycoside hydrolase family 2 [K01190; EC 3.2.1.23]
MuYL_2095: glycoside hydrolase family 2 [K01190; EC 3.2.1.23]
MuYL_0315: Glucuronoxylanase XynC precursor [K01201; EC 3.2.1.45]
MuYL_4353: O-Glycosyl hydrolase family 30 [K01201; EC 3.2.1.45]
MuYL_0098: alpha-L-fucosidase [K01206; EC 3.2.1.51]
MuYL_1137: alpha-L-fucosidase [K01206; EC 3.2.1.51]
MuYL_2679: alpha-L-fucosidase [K01206; EC 3.2.1.51]
MuYL_2816: alpha-L-fucosidase [K01206; EC 3.2.1.51]
MuYL_3501: alpha-L-fucosidase [K01206; EC 3.2.1.51]
MuYL_3537: carbohydrate-binding protein [K01206; EC 3.2.1.51]
MuYL_3499: glycosylasparaginase [K01444; EC 3.5.1.26]
MuYL_0548: beta-N-acetylhexosaminidase [K12373; EC 3.2.1.52]
MuYL_1188: beta-hexosaminidase [K12373; EC 3.2.1.52]
MuYL_1204: hypothetical protein [K12373; EC 3.2.1.52]
MuYL_2590: beta-N-acetylhexosaminidase [K12373; EC 3.2.1.52]
MuYL_3512: hexosaminidase [K12373; EC 3.2.1.52]
MuYL_4085: beta-N-acetylhexosaminidase [K12373; EC 3.2.1.52]
MuYL_4565: beta-N-acetylhexosaminidase [K12373; EC 3.2.1.52]
MuYL_3687: alpha-L-fucosidase [K15923; EC 3.2.1.51]
MuYL_4389: alpha-L-fucosidase 2 [K15923; EC 3.2.1.51]

Name of this pathway: Other glycan degradation - Mucilaginibacter xinganensis
KEGG pathway muc00511
Class: Metabolism > Glycan biosynthesis and metabolism
